# LDLR
Organism: Equus caballus

Ligands in cell-cell communication lists:
APOA1: listed by ConnectomeDB2025; inferred from the human pair; PMID 16150825
APOB: listed by ConnectomeDB2025; inferred from the human pair; PMID 11327878, 12031600
APOC3 (Apolipoprotein C-III): listed by ConnectomeDB2025; inferred from the human pair; PMID 27400128
APOE: listed by ConnectomeDB2025; inferred from the human pair; PMID 12036962
ASGR1: listed by ConnectomeDB2025; inferred from the human pair; PMID 34508778
F8: listed by ConnectomeDB2025; inferred from the human pair; PMID 15840700
LOC100630489: listed by ConnectomeDB2025; inferred from the human pair; PMID 11986215
LRPAP1: listed by ConnectomeDB2025; inferred from the human pair; PMID 7822276